Organism: Ananas comosus
Source: MapMan bin assignment (PLAZA 5.0)

Genes assigned to this bin (1):
- Aco017604

MapMan bin: Solute transport > carrier-mediated transport > MOP superfamily > MATE family > metabolite transporter (EDS5)
Identifier: 24.2.4.1.2
Parent bin: Solute transport > carrier-mediated transport > MOP superfamily > MATE family
